1-deoxy-D-xylulose 5-phosphate biosynthesis in Saccharopolyspora hirsuta

Class: Metabolic intermediate biosynthesis. Proteins placed by automatic annotation (unreviewed entries).

Sub-pathway: 1-deoxy-D-xylulose 5-phosphate from D-glyceraldehyde 3-phosphate and pyruvate
Step 1 of 1: 1-deoxy-D-xylulose-5-phosphate synthase (EC 2.2.1.7). Genes: dxs (F1721_23085, A0A5M7BJY0)
  D-glyceraldehyde 3-phosphate + pyruvate + H(+) = 1-deoxy-D-xylulose 5-phosphate + CO2 [RHEA:12605]
